# RNA processing > pre-RNA splicing > spliceosome-associated non-snRNP factor activities > SMU splicing factor complex > component SMU1

Organism: Physcomitrium patens
Source: MapMan bin assignment (MapMan store resource 542)

Genes assigned to this bin (2):
- pp3c11_23660v3.1
- pp3c7_2610v3.1

Identifier: 16.1.4.12.1
Parent bin: RNA processing > pre-RNA splicing > spliceosome-associated non-snRNP factor activities > SMU splicing factor complex
